UDP-N-acetyl-alpha-D-glucosamine biosynthesis in Agrobacterium oryzihabitans

Class: Nucleotide-sugar biosynthesis. Proteins placed by automatic annotation (unreviewed entries).

Sub-pathway: UDP-N-acetyl-alpha-D-glucosamine from N-acetyl-alpha-D-glucosamine 1-phosphate
Step 1 of 1: UDP-N-acetylglucosamine diphosphorylase (EC 2.7.7.23); glucosamine-1-phosphate N-acetyltransferase (EC 2.3.1.157). Genes: glmU (G3A56_01160, A0A7L5BD30)
  N-acetyl-alpha-D-glucosamine 1-phosphate + UTP + H(+) = UDP-N-acetyl-alpha-D-glucosamine + diphosphate [RHEA:13509]
  alpha-D-glucosamine 1-phosphate + acetyl-CoA = N-acetyl-alpha-D-glucosamine 1-phosphate + CoA + H(+) [RHEA:13725]
